EMBL GEMs Apibacter mensalis R 53146: Galactose metabolism
Organism: Apibacter mensalis R 53146
3 reactions.
The model file names no subsystems; reactions are grouped by the subsystem or pathway that their identifiers have in BiGG, VMH, KEGG or MetaCyc, so a group may be only a fragment of its pathway.

- Alpha-D-Galactose 1-phosphate + H+ + UTP ⇌ Diphosphate + UDPgalactose in the cytosol. Galactose 1 phosphate uridylyltransferase (EC 2.7.7.64), no gene assigned.
- H2O + Tryptophanyl-beta-D-glucuronide → D-Glucuronate + H+ + L-Tryptophan in the cytosol. Beta-glucuronidase (tryptophanyl), no gene assigned.
- L-Tryptophan + UDP-D-glucuronate ⇌ UDP + Tryptophanyl-beta-D-glucuronide in the cytosol. Glucuronosyltransferase (tryptophanyl), no gene assigned.